UMP biosynthesis via de novo pathway in Galbibacter orientalis DSM 19592

Class: Pyrimidine metabolism. Proteins placed by automatic annotation (unreviewed entries).

Sub-pathway: (S)-dihydroorotate from bicarbonate
Step 1 of 3: carbamoyl-phosphate synthase (glutamine-hydrolyzing) (EC 6.3.5.5); glutaminase (EC 3.5.1.2). Genes: carA (JoomaDRAFT_2837, I3C855)
  hydrogencarbonate + L-glutamine + 2 ATP + H2O = carbamoyl phosphate + L-glutamate + 2 ADP + phosphate + 2 H(+) [RHEA:18633]
  L-glutamine + H2O = L-glutamate + NH4(+) [RHEA:15889]
Step 2 of 3: aspartate carbamoyltransferase (EC 2.1.3.2). Genes: pyrB (JoomaDRAFT_0097, I3C0L5)
  carbamoyl phosphate + L-aspartate = N-carbamoyl-L-aspartate + phosphate + H(+) [RHEA:20013]

Sub-pathway: orotate from (S)-dihydroorotate (quinone route)
Step 1 of 1: dihydroorotate dehydrogenase (quinone) (EC 1.3.5.2). Genes: pyrD (JoomaDRAFT_2174, I3C6C1)
  (S)-dihydroorotate + a quinone = orotate + a quinol [RHEA:30187]

Sub-pathway: UMP from orotate
Step 1 of 2: orotate phosphoribosyltransferase (EC 2.4.2.10). Genes: pyrE (JoomaDRAFT_2759, I3C7Y1)
  orotidine 5'-phosphate + diphosphate = orotate + 5-phospho-alpha-D-ribose 1-diphosphate [RHEA:10380]
Step 2 of 2: orotidine-5'-phosphate decarboxylase (EC 4.1.1.23). Genes: pyrF (JoomaDRAFT_2563, I3C7E4)
  orotidine 5'-phosphate + H(+) = UMP + CO2 [RHEA:11596]
